# Secondary metabolism > phenolics > coumarin biosynthesis

Organism: Petunia axillaris
Source: MapMan bin assignment (PLAZA 5.0)

Secondary metabolism > phenolics > coumarin biosynthesis > coumarin synthase (COSY) (2):
Peaxi162Scf00062g02314 Peaxi162Scf00100g00017

Identifier: 9.2.3
Parent bin: Secondary metabolism > phenolics
Child terms with annotated genes: Secondary metabolism > phenolics > coumarin biosynthesis > coumarin synthase (COSY) (2)
